Organism: Quercus lobata
Source: MapMan bin assignment (PLAZA 5.0)

Genes assigned to this bin (1):
- QL06p015938

MapMan bin: Protein homeostasis > autophagy > nucleation complexes > auxiliary ATG6-stability component TRAF1
Identifier: 19.3.2.3
Parent bin: Protein homeostasis > autophagy > nucleation complexes
